L-valine biosynthesis in Pseudomonas palleroniana

Class: Amino-acid biosynthesis. Proteins placed by automatic annotation (unreviewed entries).

Sub-pathway: L-valine from pyruvate
Step 1 of 4: acetolactate synthase (EC 2.2.1.6). Genes: C9383_19540 (A0A1H5B5V5), C9383_19535 (A0A1H5B634)
  2 pyruvate + H(+) = (2S)-2-acetolactate + CO2 [RHEA:25249]
Step 2 of 4: ketol-acid reductoisomerase (NADP(+)) (EC 1.1.1.86); ketol-acid reductoisomerase [NAD(P)(+)] (EC 1.1.1.383). Genes: ilvC (C9383_19545, A0A1H5B5L2)
  (2R)-2,3-dihydroxy-3-methylbutanoate + NADP(+) = (2S)-2-acetolactate + NADPH + H(+) [RHEA:22068]
  (2R,3R)-2,3-dihydroxy-3-methylpentanoate + NADP(+) = (S)-2-ethyl-2-hydroxy-3-oxobutanoate + NADPH + H(+) [RHEA:13493]
Step 3 of 4: dihydroxy-acid dehydratase (EC 4.2.1.9). Genes: ilvD (C9383_21940, A0A1H5L969)
  (2R,3R)-2,3-dihydroxy-3-methylpentanoate = (S)-3-methyl-2-oxopentanoate + H2O [RHEA:27694]
  (2R)-2,3-dihydroxy-3-methylbutanoate = 3-methyl-2-oxobutanoate + H2O [RHEA:24809]
Step 4 of 4: branched-chain-amino-acid transaminase (EC 2.6.1.42). Genes: C9383_25945 (A0A1H5ND68)
  L-valine + 2-oxoglutarate = 3-methyl-2-oxobutanoate + L-glutamate [RHEA:24813]
  L-isoleucine + 2-oxoglutarate = (S)-3-methyl-2-oxopentanoate + L-glutamate [RHEA:24801]
  L-leucine + 2-oxoglutarate = 4-methyl-2-oxopentanoate + L-glutamate [RHEA:18321]
